# evm.TU.supercontig_2.89 targets

Organism: Carica papaya
Source: PlantRegMap
Method: promoter scan with the factor's binding motif, no further support

Genes with the motif in their promoter (858):
evm.TU.supercontig_371.3, evm.TU.supercontig_25.24, evm.TU.supercontig_122.14, evm.TU.supercontig_55.17, evm.TU.supercontig_88.61, evm.TU.supercontig_17.111, evm.TU.supercontig_4.102, evm.TU.supercontig_13.11, evm.TU.supercontig_45.3, evm.TU.supercontig_3.259, evm.TU.supercontig_711.1, gevm.TU.contig_34595.2, evm.TU.supercontig_18.47, evm.TU.supercontig_0.133, evm.TU.supercontig_15.19, evm.TU.supercontig_8.173, evm.TU.supercontig_159.25, evm.TU.supercontig_808.2, evm.TU.supercontig_8.2, evm.TU.supercontig_166.44, evm.TU.supercontig_14.24, evm.TU.supercontig_14.125, evm.TU.supercontig_14.212, evm.TU.supercontig_67.4, evm.TU.supercontig_53.113,
evm.TU.contig_33268, evm.TU.supercontig_62.158, evm.TU.supercontig_11.23, evm.TU.supercontig_149.9, evm.TU.supercontig_1805.1, evm.TU.supercontig_3.83, evm.TU.supercontig_51.38, evm.TU.supercontig_1937.1, evm.TU.supercontig_3.226, evm.TU.supercontig_264.9, evm.TU.supercontig_173.11, evm.TU.supercontig_44.60, evm.TU.supercontig_20.107, evm.TU.supercontig_4189.1, evm.TU.supercontig_116.19, evm.TU.supercontig_979.2, evm.TU.supercontig_836.3, evm.TU.supercontig_17.59, gevm.TU.contig_24415.10, evm.TU.supercontig_116.34, evm.TU.supercontig_55.145, evm.TU.supercontig_90.39, evm.TU.supercontig_7.80, evm.TU.supercontig_46.188, gevm.TU.contig_24415.13,
evm.TU.supercontig_70.78, evm.TU.supercontig_85.126, evm.TU.supercontig_9.199, evm.TU.supercontig_92.18, evm.TU.supercontig_132.36, evm.TU.supercontig_29.28, evm.TU.supercontig_4.38, evm.TU.supercontig_43.101, evm.TU.supercontig_74.62, evm.TU.supercontig_66.10, evm.TU.supercontig_6.328, evm.TU.supercontig_46.133, evm.TU.supercontig_90.6, evm.TU.contig_35789, evm.TU.supercontig_6.338, evm.TU.supercontig_9.114, evm.TU.supercontig_56.32, evm.TU.supercontig_17.78, evm.TU.supercontig_6.318, evm.TU.supercontig_25.178, evm.TU.supercontig_1153.1, evm.TU.supercontig_1.437, evm.TU.contig_29609, evm.TU.supercontig_160.9, evm.TU.supercontig_114.43,
evm.TU.supercontig_21.144, evm.TU.supercontig_2.196, evm.TU.supercontig_52.175, evm.TU.supercontig_30.10, evm.TU.supercontig_7.194, evm.TU.supercontig_29.71, evm.TU.supercontig_1026.2, evm.TU.supercontig_69.20, evm.TU.contig_32583, evm.TU.supercontig_55.45, evm.TU.supercontig_117.55, evm.TU.supercontig_15.98, evm.TU.contig_34411, evm.TU.supercontig_2.242, evm.TU.supercontig_34.161, evm.TU.supercontig_137.23, evm.TU.supercontig_49.94, evm.TU.supercontig_2175.1, evm.TU.supercontig_54.49, evm.TU.supercontig_77.64, evm.TU.supercontig_107.119, evm.TU.supercontig_170.4, evm.TU.supercontig_26.8, evm.TU.supercontig_92.95, evm.TU.supercontig_75.124,
evm.TU.contig_41462, evm.TU.supercontig_1440.1, evm.TU.supercontig_55.83, evm.TU.supercontig_1059.1, evm.TU.supercontig_6.84, evm.TU.supercontig_81.161, evm.TU.supercontig_46.80, evm.TU.supercontig_2.218, evm.TU.supercontig_9.266, evm.TU.supercontig_155.10, evm.TU.supercontig_132.34, evm.TU.supercontig_5.48, evm.TU.supercontig_11.153, evm.TU.supercontig_39.108, evm.TU.supercontig_5.65, evm.TU.supercontig_4.168, evm.TU.supercontig_99.61, evm.TU.supercontig_52.55, evm.TU.supercontig_321.7, evm.TU.supercontig_340.3, evm.TU.supercontig_108.43, evm.TU.supercontig_881.1, evm.TU.supercontig_35.70, evm.TU.supercontig_190.9, evm.TU.contig_36334,
gevm.TU.contig_32257.2, evm.TU.supercontig_188.24, evm.TU.supercontig_56.33, evm.TU.supercontig_554.1, evm.TU.supercontig_998.3, evm.TU.supercontig_91.43, evm.TU.supercontig_70.38, evm.TU.supercontig_55.29, evm.TU.supercontig_25.133, evm.TU.supercontig_8.223, evm.TU.supercontig_80.89, evm.TU.supercontig_273.3, evm.TU.supercontig_114.12, evm.TU.supercontig_90.59, evm.TU.supercontig_140.49, evm.TU.supercontig_188.20, evm.TU.supercontig_148.16, evm.TU.supercontig_49.55, evm.TU.supercontig_57.6, evm.TU.supercontig_62.85, evm.TU.supercontig_126.53, evm.TU.supercontig_12.174, evm.TU.supercontig_36.157, evm.TU.supercontig_120.42, evm.TU.supercontig_144.9,
evm.TU.supercontig_332.6, evm.TU.supercontig_80.120, evm.TU.supercontig_56.24, evm.TU.supercontig_54.77, evm.TU.supercontig_1068.1, evm.TU.supercontig_72.33, evm.TU.supercontig_62.30, evm.TU.supercontig_10.113, evm.TU.contig_47637, evm.TU.supercontig_6.238, evm.TU.supercontig_91.75, evm.TU.supercontig_150.14, evm.TU.contig_35436, evm.TU.supercontig_94.46, evm.TU.supercontig_362.1, evm.TU.supercontig_148.21, evm.TU.supercontig_11.174, evm.TU.supercontig_12.3, evm.TU.contig_33380, evm.TU.supercontig_107.38, evm.TU.supercontig_70.71, evm.TU.supercontig_78.80, evm.TU.supercontig_7.33, evm.TU.supercontig_66.94, evm.TU.supercontig_34.141,
evm.TU.supercontig_17.207, evm.TU.supercontig_33.89, evm.TU.contig_32252, evm.TU.supercontig_19.10, evm.TU.supercontig_6.268, evm.TU.supercontig_20.133, evm.TU.supercontig_190.1, evm.TU.supercontig_64.92, evm.TU.supercontig_170.9, evm.TU.supercontig_21.229, gevm.TU.contig_33209.2, evm.TU.supercontig_106.11, evm.TU.supercontig_13.148, evm.TU.supercontig_52.24, evm.TU.supercontig_103.94, evm.TU.supercontig_109.37, evm.TU.supercontig_1950.3, evm.TU.supercontig_52.173, evm.TU.supercontig_52.101, evm.TU.supercontig_83.4, gevm.TU.contig_25364.1, evm.TU.supercontig_776.1, evm.TU.supercontig_2.169, evm.TU.supercontig_53.75, evm.TU.supercontig_64.49,
evm.TU.supercontig_18.71, evm.TU.supercontig_634.4, evm.TU.contig_36967, evm.TU.supercontig_1.402, evm.TU.supercontig_117.41, evm.TU.supercontig_9.288, evm.TU.supercontig_12.58, evm.TU.supercontig_124.8, evm.TU.supercontig_28.56, evm.TU.supercontig_39.33, evm.TU.supercontig_792.1, evm.TU.supercontig_9.91, evm.TU.supercontig_67.59, evm.TU.supercontig_149.14, evm.TU.supercontig_13.149, evm.TU.supercontig_108.41, evm.TU.supercontig_7.202, evm.TU.contig_41021, evm.TU.supercontig_66.48, evm.TU.supercontig_75.11, evm.TU.supercontig_15.84, evm.TU.supercontig_9.165, evm.TU.supercontig_136.76, evm.TU.supercontig_50.12, evm.TU.supercontig_78.44,
evm.TU.supercontig_9.336, gevm.TU.contig_32972.2, evm.TU.supercontig_234.3, evm.TU.supercontig_48.222, evm.TU.supercontig_15.20, evm.TU.supercontig_1.408, evm.TU.supercontig_70.40, evm.TU.supercontig_46.162, gevm.TU.contig_34595.1, evm.TU.supercontig_30.62, evm.TU.supercontig_12.121, evm.TU.supercontig_65.41, evm.TU.supercontig_67.90, evm.TU.supercontig_56.83, evm.TU.supercontig_0.146, evm.TU.supercontig_125.5, gevm.TU.contig_30701.1, evm.TU.supercontig_21.41, evm.TU.supercontig_64.159, evm.TU.supercontig_58.77, evm.TU.supercontig_81.136, evm.TU.contig_38550, evm.TU.supercontig_33.84, evm.TU.supercontig_196.7, evm.TU.supercontig_17.63,
evm.TU.supercontig_10.229, evm.TU.supercontig_949.4, evm.TU.supercontig_98.41, evm.TU.supercontig_46.102, evm.TU.supercontig_52.113, evm.TU.supercontig_13.9, evm.TU.supercontig_261.5, evm.TU.supercontig_34.169, evm.TU.supercontig_73.34, evm.TU.supercontig_142.14, evm.TU.supercontig_171.34, evm.TU.supercontig_566.1, evm.TU.supercontig_84.29, evm.TU.supercontig_23.135, evm.TU.supercontig_81.20, evm.TU.supercontig_2.361, evm.TU.supercontig_178.33, evm.TU.supercontig_21.180, evm.TU.contig_35632, evm.TU.supercontig_42.145, evm.TU.supercontig_9.268, evm.TU.supercontig_86.23, evm.TU.supercontig_14.2, evm.TU.supercontig_82.45, evm.TU.supercontig_164.6,
evm.TU.supercontig_3.461, evm.TU.supercontig_211.11, evm.TU.supercontig_165.40, evm.TU.supercontig_66.87, evm.TU.supercontig_1162.1, evm.TU.supercontig_19.209, evm.TU.supercontig_9.27, gevm.TU.contig_27826.2, evm.TU.supercontig_7.45, evm.TU.supercontig_254.2, evm.TU.supercontig_77.51, evm.TU.supercontig_65.32, evm.TU.supercontig_4.130, evm.TU.supercontig_50.101, evm.TU.supercontig_159.32, evm.TU.supercontig_86.76, evm.TU.supercontig_113.46, evm.TU.supercontig_71.61, evm.TU.supercontig_14.174, evm.TU.supercontig_18.24, evm.TU.supercontig_21.10, evm.TU.supercontig_53.165, evm.TU.supercontig_1597.1, evm.TU.contig_33764, evm.TU.supercontig_51.3,
evm.TU.supercontig_7.91, evm.TU.contig_42382, evm.TU.supercontig_128.47, evm.TU.supercontig_23.7, evm.TU.supercontig_162.18, evm.TU.supercontig_19.267, evm.TU.supercontig_222.1, gevm.TU.contig_25364.5, evm.TU.supercontig_34.193, evm.TU.contig_34602, evm.TU.supercontig_354.2, evm.TU.supercontig_177.11, evm.TU.supercontig_62.56, evm.TU.supercontig_55.27, evm.TU.supercontig_66.59, evm.TU.supercontig_2165.1, evm.TU.supercontig_148.44, evm.TU.supercontig_89.42, evm.TU.supercontig_11.27, evm.TU.supercontig_129.69, evm.TU.supercontig_7.115, evm.TU.supercontig_23.106, evm.TU.contig_34427, evm.TU.supercontig_23.12, evm.TU.supercontig_6.421,
evm.TU.supercontig_37.168, gevm.TU.contig_33091.1, evm.TU.supercontig_246.1, evm.TU.supercontig_373.3, evm.TU.supercontig_46.22, evm.TU.supercontig_195.16, evm.TU.supercontig_101.42, evm.TU.supercontig_156.7, evm.TU.supercontig_106.100, evm.TU.supercontig_86.31, evm.TU.supercontig_23.43, evm.TU.supercontig_132.30, evm.TU.supercontig_284.12, evm.TU.supercontig_48.153, evm.TU.supercontig_19.226, evm.TU.supercontig_1205.3, evm.TU.supercontig_9.224, evm.TU.supercontig_104.82, evm.TU.supercontig_3.239, evm.TU.contig_47418, evm.TU.supercontig_33.164, evm.TU.supercontig_27.12, evm.TU.supercontig_202.14, evm.TU.supercontig_53.7, evm.TU.supercontig_12.199,
evm.TU.contig_47520, evm.TU.supercontig_115.61, evm.TU.supercontig_5.163, evm.TU.supercontig_130.51, evm.TU.supercontig_120.45, evm.TU.supercontig_1021.2, evm.TU.contig_48213, evm.TU.supercontig_827.1, evm.TU.supercontig_1.35, evm.TU.supercontig_23.125, evm.TU.supercontig_13.249, evm.TU.supercontig_5.56, evm.TU.supercontig_15.102, evm.TU.supercontig_0.104, evm.TU.supercontig_10.40, evm.TU.supercontig_103.57, evm.TU.supercontig_0.141, evm.TU.supercontig_1.149, evm.TU.supercontig_2443.2, gevm.TU.contig_30706.1, evm.TU.supercontig_122.40, evm.TU.supercontig_192.13, evm.TU.supercontig_264.12, evm.TU.supercontig_14.17, evm.TU.supercontig_1080.2,
evm.TU.supercontig_2.257, evm.TU.supercontig_26.274, evm.TU.supercontig_1461.1, evm.TU.supercontig_5.95, evm.TU.supercontig_146.40, evm.TU.supercontig_30.7, evm.TU.supercontig_52.114, evm.TU.supercontig_30.81, evm.TU.supercontig_19.170, evm.TU.supercontig_92.65, evm.TU.supercontig_95.17, evm.TU.supercontig_207.12, evm.TU.supercontig_25.21, evm.TU.supercontig_3593.1, evm.TU.supercontig_95.3, evm.TU.supercontig_1.430, evm.TU.supercontig_49.58, evm.TU.supercontig_57.3, evm.TU.supercontig_81.162, evm.TU.supercontig_705.1, evm.TU.supercontig_631.3, evm.TU.supercontig_228.23, evm.TU.supercontig_1.297, evm.TU.supercontig_2261.1, evm.TU.supercontig_1059.3,
evm.TU.supercontig_69.55, evm.TU.supercontig_74.2, evm.TU.supercontig_15.134, evm.TU.supercontig_113.69, evm.TU.supercontig_139.38, gevm.TU.contig_28553.2, evm.TU.supercontig_115.67, evm.TU.supercontig_3672.1, evm.TU.supercontig_0.113, evm.TU.supercontig_91.8, evm.TU.supercontig_19.172, evm.TU.supercontig_48.11, evm.TU.supercontig_4.65, evm.TU.supercontig_53.168, evm.TU.supercontig_126.4, evm.TU.supercontig_84.107, evm.TU.supercontig_42.157, evm.TU.supercontig_12.13, evm.TU.supercontig_75.64, evm.TU.supercontig_222.21, evm.TU.supercontig_62.8, evm.TU.supercontig_151.36, evm.TU.supercontig_81.131, evm.TU.supercontig_134.8, evm.TU.supercontig_4.61,
evm.TU.supercontig_26.296, evm.TU.contig_42629, evm.TU.supercontig_59.92, evm.TU.supercontig_66.57, evm.TU.supercontig_16.47, evm.TU.supercontig_148.39, evm.TU.supercontig_1166.2, evm.TU.supercontig_8.68, evm.TU.supercontig_3384.1, evm.TU.supercontig_106.72, evm.TU.supercontig_125.51, evm.TU.supercontig_70.13, evm.TU.supercontig_91.46, evm.TU.supercontig_56.22, evm.TU.supercontig_4610.1, evm.TU.supercontig_77.42, evm.TU.supercontig_10.234, evm.TU.supercontig_1539.2, evm.TU.supercontig_16.89, evm.TU.supercontig_6.142, evm.TU.supercontig_4.57, evm.TU.supercontig_203.11, evm.TU.supercontig_2750.2, evm.TU.supercontig_85.130, evm.TU.supercontig_19.159,
evm.TU.supercontig_455.1, evm.TU.supercontig_87.80, evm.TU.supercontig_3234.2, evm.TU.supercontig_77.81, evm.TU.supercontig_6.1, evm.TU.supercontig_73.15, evm.TU.supercontig_26.185, evm.TU.supercontig_64.154, evm.TU.supercontig_27.27, evm.TU.supercontig_3.165, gevm.TU.contig_30463.2, evm.TU.supercontig_0.197, evm.TU.supercontig_18.89, evm.TU.supercontig_48.199, evm.TU.supercontig_182.22, evm.TU.supercontig_1.118, evm.TU.supercontig_1092.3, evm.TU.supercontig_15.131, evm.TU.supercontig_544.1, evm.TU.supercontig_43.49, evm.TU.supercontig_96.57, evm.TU.supercontig_203.12, evm.TU.supercontig_17.97, evm.TU.supercontig_21.21, evm.TU.supercontig_546.3,
evm.TU.supercontig_162.8, evm.TU.supercontig_99.28, evm.TU.supercontig_26.291, evm.TU.supercontig_112.92, evm.TU.supercontig_39.89, evm.TU.supercontig_895.2, evm.TU.supercontig_44.98, gevm.TU.contig_28509.1, evm.TU.supercontig_65.135, evm.TU.supercontig_156.4, evm.TU.supercontig_31.3, evm.TU.supercontig_232.2, evm.TU.supercontig_3.375, evm.TU.supercontig_192.3, evm.TU.supercontig_189.31, evm.TU.supercontig_85.127, evm.TU.supercontig_181.20, evm.TU.supercontig_87.40, evm.TU.supercontig_158.1, evm.TU.supercontig_19.63, evm.TU.supercontig_13.13, evm.TU.supercontig_2145.2, evm.TU.supercontig_282.10, evm.TU.contig_35924, evm.TU.supercontig_233.11,
evm.TU.contig_33531, evm.TU.supercontig_2261.2, evm.TU.supercontig_75.16, evm.TU.supercontig_2.300, evm.TU.supercontig_170.24, evm.TU.supercontig_11.150, evm.TU.supercontig_55.79, gevm.TU.contig_33129.2, evm.TU.supercontig_327.1, evm.TU.contig_36484, evm.TU.supercontig_12.261, evm.TU.supercontig_26.233, evm.TU.contig_31224, evm.TU.supercontig_195.8, evm.TU.supercontig_170.13, evm.TU.supercontig_80.87, evm.TU.supercontig_375.5, evm.TU.supercontig_55.155, evm.TU.supercontig_2373.3, evm.TU.supercontig_66.126, evm.TU.supercontig_475.2, evm.TU.supercontig_2506.1, evm.TU.supercontig_48.125, evm.TU.supercontig_152.71, evm.TU.supercontig_34.160,
evm.TU.supercontig_64.141, evm.TU.supercontig_62.155, evm.TU.supercontig_18.109, evm.TU.supercontig_104.103, evm.TU.supercontig_83.26, evm.TU.supercontig_35.42, evm.TU.supercontig_112.60, evm.TU.supercontig_146.31, evm.TU.supercontig_91.54, evm.TU.supercontig_66.30, evm.TU.supercontig_9.236, evm.TU.supercontig_152.6, evm.TU.supercontig_8.116, evm.TU.supercontig_8.219, evm.TU.supercontig_4.97, evm.TU.supercontig_90.57, evm.TU.supercontig_340.2, evm.TU.supercontig_26.273, evm.TU.supercontig_5.132, evm.TU.supercontig_3.235, evm.TU.supercontig_14.6, evm.TU.supercontig_73.13, evm.TU.supercontig_106.64, evm.TU.supercontig_17.7, evm.TU.supercontig_70.19,
evm.TU.supercontig_170.48, evm.TU.contig_44602, evm.TU.contig_37200, evm.TU.supercontig_146.25, evm.TU.supercontig_131.12, evm.TU.supercontig_43.7, evm.TU.supercontig_223.7, evm.TU.supercontig_56.104, evm.TU.supercontig_166.52, evm.TU.supercontig_200.33, evm.TU.supercontig_41.6, evm.TU.supercontig_50.127, evm.TU.supercontig_94.74, evm.TU.supercontig_103.11, evm.TU.supercontig_16.185, evm.TU.supercontig_216.13, evm.TU.supercontig_2.406, evm.TU.supercontig_115.68, evm.TU.supercontig_283.9, evm.TU.supercontig_20.76, evm.TU.supercontig_1.153, evm.TU.supercontig_187.11, evm.TU.supercontig_30.64, evm.TU.supercontig_2.248, evm.TU.supercontig_18.99,
evm.TU.supercontig_138.13, evm.TU.supercontig_36.125, evm.TU.supercontig_3.221, evm.TU.supercontig_83.9, evm.TU.contig_29502, evm.TU.supercontig_49.72, evm.TU.supercontig_117.25, evm.TU.supercontig_288.7, evm.TU.supercontig_46.37, evm.TU.supercontig_5.75, evm.TU.contig_35142, evm.TU.supercontig_11.116, evm.TU.supercontig_83.32, evm.TU.supercontig_757.1, evm.TU.supercontig_20.163, evm.TU.supercontig_65.63, evm.TU.supercontig_114.18, evm.TU.contig_46836, evm.TU.supercontig_33.96, evm.TU.supercontig_99.63, evm.TU.supercontig_40.15, evm.TU.supercontig_104.83, evm.TU.supercontig_158.23, gevm.TU.contig_31274.1, evm.TU.supercontig_56.103,
evm.TU.supercontig_9.216, evm.TU.supercontig_55.86, evm.TU.supercontig_72.11, gevm.TU.contig_33004.2, evm.TU.supercontig_3.472, evm.TU.supercontig_0.63, evm.TU.supercontig_549.4, evm.TU.supercontig_13.227, evm.TU.supercontig_1199.2, evm.TU.supercontig_89.20, evm.TU.contig_31192, evm.TU.supercontig_32.102, evm.TU.supercontig_10.103, evm.TU.supercontig_420.1, evm.TU.supercontig_4.87, evm.TU.supercontig_83.12, evm.TU.supercontig_62.111, evm.TU.supercontig_54.51, evm.TU.supercontig_31.101, evm.TU.supercontig_15.49, evm.TU.supercontig_18.49, evm.TU.supercontig_169.17, evm.TU.supercontig_34.91, evm.TU.supercontig_28.12, evm.TU.supercontig_65.152,
evm.TU.supercontig_20.39, evm.TU.supercontig_193.5, gevm.TU.contig_31093.6, evm.TU.supercontig_46.117, evm.TU.supercontig_8.206, evm.TU.supercontig_601.1, evm.TU.supercontig_14.229, evm.TU.supercontig_209.40, evm.TU.supercontig_49.134, evm.TU.supercontig_13.30, evm.TU.supercontig_20.49, evm.TU.contig_40865, evm.TU.supercontig_44.92, evm.TU.supercontig_50.71, evm.TU.supercontig_2.132, evm.TU.supercontig_42.158, evm.TU.supercontig_16.179, evm.TU.supercontig_2184.1, evm.TU.supercontig_132.54, evm.TU.supercontig_136.28, evm.TU.supercontig_2829.2, evm.TU.supercontig_2869.1, evm.TU.supercontig_6.24, gevm.TU.contig_34209.1, evm.TU.supercontig_21.23,
evm.TU.contig_35311, evm.TU.supercontig_1348.2, evm.TU.supercontig_9.348, evm.TU.contig_25860, evm.TU.supercontig_37.138, evm.TU.supercontig_49.4, evm.TU.supercontig_9.329, evm.TU.supercontig_2.409, evm.TU.supercontig_23.113, evm.TU.supercontig_3019.2, evm.TU.supercontig_170.41, evm.TU.supercontig_44.113, evm.TU.supercontig_798.2, evm.TU.supercontig_4.90, evm.TU.supercontig_1.208, evm.TU.supercontig_85.50, evm.TU.supercontig_48.197, evm.TU.supercontig_189.32, evm.TU.supercontig_170.55, evm.TU.supercontig_112.73, evm.TU.supercontig_5.115, evm.TU.supercontig_83.27, evm.TU.supercontig_206.5, evm.TU.supercontig_87.46, evm.TU.supercontig_414.5,
evm.TU.supercontig_31.10, evm.TU.supercontig_76.64, evm.TU.supercontig_765.3, evm.TU.supercontig_5.348, evm.TU.supercontig_21.33, evm.TU.supercontig_141.18, evm.TU.supercontig_1397.1, evm.TU.supercontig_10.165, evm.TU.supercontig_98.58, gevm.TU.contig_31274.2, evm.TU.supercontig_92.70, evm.TU.supercontig_96.70, evm.TU.supercontig_81.94, evm.TU.supercontig_601.3, evm.TU.supercontig_95.13, evm.TU.supercontig_107.4, evm.TU.supercontig_147.28, evm.TU.supercontig_119.97, evm.TU.supercontig_0.177, evm.TU.supercontig_177.14, evm.TU.supercontig_152.61, evm.TU.supercontig_14.217, evm.TU.supercontig_32.59, evm.TU.contig_38705, evm.TU.supercontig_6.184,
evm.TU.supercontig_4.176, evm.TU.contig_35114, evm.TU.supercontig_112.94, evm.TU.supercontig_19.111, evm.TU.contig_35116, evm.TU.supercontig_62.98, evm.TU.supercontig_51.54, evm.TU.supercontig_2.232, evm.TU.supercontig_28.163, evm.TU.supercontig_30.125, evm.TU.supercontig_37.163, evm.TU.supercontig_103.27, evm.TU.supercontig_126.6, evm.TU.supercontig_15.27, evm.TU.supercontig_123.7, evm.TU.supercontig_14.133, evm.TU.supercontig_55.15, evm.TU.supercontig_46.101, evm.TU.supercontig_2.7, evm.TU.supercontig_152.70, evm.TU.supercontig_48.25, gevm.TU.contig_31068.3, gevm.TU.contig_31827.1, evm.TU.supercontig_8.254, evm.TU.supercontig_81.52,
evm.TU.supercontig_55.78, evm.TU.supercontig_14.38, evm.TU.supercontig_12.93, gevm.TU.contig_26789.3, evm.TU.supercontig_28.121, evm.TU.contig_38479, evm.TU.supercontig_9.72, evm.TU.supercontig_128.61, gevm.TU.contig_25364.4, evm.TU.supercontig_2.258, evm.TU.supercontig_3.488, evm.TU.supercontig_130.38, evm.TU.supercontig_126.9, evm.TU.supercontig_177.10, evm.TU.supercontig_3792.1, evm.TU.supercontig_37.181, evm.TU.supercontig_84.84, evm.TU.supercontig_318.8, evm.TU.supercontig_136.56, evm.TU.contig_46440, evm.TU.supercontig_50.149, evm.TU.supercontig_1.215, evm.TU.supercontig_205.1, evm.TU.supercontig_2.209, evm.TU.supercontig_65.98,
evm.TU.supercontig_6.196, evm.TU.supercontig_27.102, evm.TU.supercontig_1655.2, evm.TU.supercontig_349.4, evm.TU.supercontig_131.34, evm.TU.supercontig_84.111, evm.TU.supercontig_27.127, evm.TU.supercontig_9.136, evm.TU.supercontig_85.71, evm.TU.supercontig_55.166, evm.TU.supercontig_103.61, evm.TU.supercontig_647.1, evm.TU.supercontig_75.66, evm.TU.supercontig_3064.1, evm.TU.supercontig_33.15, evm.TU.supercontig_3766.1, evm.TU.supercontig_169.9, evm.TU.supercontig_136.1, evm.TU.supercontig_292.7, evm.TU.supercontig_70.48, evm.TU.supercontig_44.5, evm.TU.supercontig_103.43, evm.TU.supercontig_353.4, evm.TU.supercontig_56.27, evm.TU.contig_41639,
evm.TU.supercontig_13.295, evm.TU.supercontig_1027.1, evm.TU.supercontig_151.32, evm.TU.supercontig_12.67, evm.TU.supercontig_80.122, evm.TU.supercontig_121.16, evm.TU.supercontig_34.197, evm.TU.supercontig_6.346, evm.TU.contig_34274, evm.TU.supercontig_71.33, evm.TU.supercontig_26.312, evm.TU.supercontig_27.242, evm.TU.supercontig_3362.1, evm.TU.supercontig_3.382, evm.TU.supercontig_19.76, evm.TU.supercontig_104.112, evm.TU.supercontig_14.179, evm.TU.supercontig_53.32, evm.TU.supercontig_86.49, evm.TU.supercontig_20.119, evm.TU.supercontig_157.21, evm.TU.supercontig_14.173, gevm.TU.contig_32507.1, evm.TU.supercontig_187.9, evm.TU.supercontig_117.24,
evm.TU.contig_44447, evm.TU.supercontig_15.110, evm.TU.supercontig_38.56, evm.TU.supercontig_62.86, evm.TU.supercontig_34.132, evm.TU.supercontig_239.3, evm.TU.supercontig_2514.1, evm.TU.supercontig_71.49, evm.TU.supercontig_143.10, evm.TU.supercontig_86.3, evm.TU.supercontig_59.70, evm.TU.supercontig_67.75, evm.TU.supercontig_233.23, evm.TU.supercontig_15.96, evm.TU.supercontig_6.157, evm.TU.supercontig_228.22, evm.TU.supercontig_2422.2, evm.TU.supercontig_7.182, evm.TU.supercontig_48.133, evm.TU.supercontig_2.323, evm.TU.supercontig_10.74, evm.TU.supercontig_17.70, evm.TU.supercontig_57.23, evm.TU.supercontig_218.5, evm.TU.supercontig_97.67,
evm.TU.supercontig_173.16, evm.TU.supercontig_139.33, evm.TU.supercontig_9.342, evm.TU.supercontig_7.195, evm.TU.supercontig_145.7, evm.TU.supercontig_86.34, evm.TU.supercontig_776.5, evm.TU.supercontig_9.121, evm.TU.supercontig_9.333, evm.TU.supercontig_12.295, gevm.TU.contig_38404.2, evm.TU.supercontig_8.247, evm.TU.supercontig_49.60, evm.TU.supercontig_33.113, evm.TU.supercontig_12.8, evm.TU.supercontig_38.73, evm.TU.supercontig_83.54, evm.TU.supercontig_845.4, evm.TU.supercontig_59.106, evm.TU.supercontig_21.230, evm.TU.supercontig_117.48, evm.TU.supercontig_928.1, evm.TU.supercontig_1.195, evm.TU.supercontig_36.68, evm.TU.supercontig_53.96,
evm.TU.supercontig_221.19, evm.TU.contig_37916, evm.TU.supercontig_13.288, evm.TU.supercontig_129.37, evm.TU.supercontig_1228.1, evm.TU.supercontig_127.2, evm.TU.supercontig_144.26, evm.TU.supercontig_1356.1
